# External stimuli response > virus > virus movement > plasmodesmal protein (PDLP)

Organism: Cenchrus purpureus
Source: MapMan bin assignment (PLAZA 5.0)

Genes assigned to this bin (8):
GWHGAORA025170, GWHGAORA062468, GWHGAORA022060, GWHGAORA054356, GWHGAORA056601, GWHGAORA016635, GWHGAORA060643, GWHGAORA025189

Identifier: 26.11.1.1
Parent bin: External stimuli response > virus > virus movement
